Lipid IV(A) biosynthesis in Salipiger profundus

Class: Glycolipid biosynthesis. Proteins placed by automatic annotation (unreviewed entries).

Sub-pathway: lipid IV(A) from (3R)-3-hydroxytetradecanoyl-[acyl-carrier-protein] and UDP-N-acetyl-alpha-D-glucosamine
Step 2 of 6: UDP-3-O-acyl-N-acetylglucosamine deacetylase (EC 3.5.1.108). Genes: lpxC (Ga0080559_TMP4921, A0A1U7DC11)
  a UDP-3-O-[(3R)-3-hydroxyacyl]-N-acetyl-alpha-D-glucosamine + H2O = a UDP-3-O-[(3R)-3-hydroxyacyl]-alpha-D-glucosamine + acetate [RHEA:67816]
Step 6 of 6: tetraacyldisaccharide 4'-kinase (EC 2.7.1.130). Genes: lpxK (Ga0080559_TMP664, A0A1U7D038)
  a lipid A disaccharide + ATP = a lipid IVA + ADP + H(+) [RHEA:67840]
